Protein biosynthesis > translation initiation > Pre-Initiation Complex (PIC) module > eIF3 mRNA-to-PIC binding complex
Actinidia chinensis, MapMan bin assignment (PLAZA 5.0)

Identifier: 17.4.1.3
Parent bin: Protein biosynthesis > translation initiation > Pre-Initiation Complex (PIC) module
Child terms with annotated genes: Protein biosynthesis > translation initiation > Pre-Initiation Complex (PIC) module > eIF3 mRNA-to-PIC binding complex > component eIF3a (1); Protein biosynthesis > translation initiation > Pre-Initiation Complex (PIC) module > eIF3 mRNA-to-PIC binding complex > component eIF3j (3); Protein biosynthesis > translation initiation > Pre-Initiation Complex (PIC) module > eIF3 mRNA-to-PIC binding complex > component eIF3k (2); Protein biosynthesis > translation initiation > Pre-Initiation Complex (PIC) module > eIF3 mRNA-to-PIC binding complex > component eIF3l (2); Protein biosynthesis > translation initiation > Pre-Initiation Complex (PIC) module > eIF3 mRNA-to-PIC binding complex > component eIF3m (3); Protein biosynthesis > translation initiation > Pre-Initiation Complex (PIC) module > eIF3 mRNA-to-PIC binding complex > component eIF3b (1); Protein biosynthesis > translation initiation > Pre-Initiation Complex (PIC) module > eIF3 mRNA-to-PIC binding complex > component eIF3c (2); Protein biosynthesis > translation initiation > Pre-Initiation Complex (PIC) module > eIF3 mRNA-to-PIC binding complex > component eIF3d (2); Protein biosynthesis > translation initiation > Pre-Initiation Complex (PIC) module > eIF3 mRNA-to-PIC binding complex > component eIF3e (1); Protein biosynthesis > translation initiation > Pre-Initiation Complex (PIC) module > eIF3 mRNA-to-PIC binding complex > component eIF3f (2); Protein biosynthesis > translation initiation > Pre-Initiation Complex (PIC) module > eIF3 mRNA-to-PIC binding complex > component eIF3g (5); Protein biosynthesis > translation initiation > Pre-Initiation Complex (PIC) module > eIF3 mRNA-to-PIC binding complex > component eIF3h (2); Protein biosynthesis > translation initiation > Pre-Initiation Complex (PIC) module > eIF3 mRNA-to-PIC binding complex > component eIF3i (1)

Protein biosynthesis > translation initiation > Pre-Initiation Complex (PIC) module > eIF3 mRNA-to-PIC binding complex > component eIF3a (1):
Actinidia21508

Protein biosynthesis > translation initiation > Pre-Initiation Complex (PIC) module > eIF3 mRNA-to-PIC binding complex > component eIF3j (3):
Actinidia28791, Actinidia01599, Actinidia17178

Protein biosynthesis > translation initiation > Pre-Initiation Complex (PIC) module > eIF3 mRNA-to-PIC binding complex > component eIF3k (2):
- Actinidia39617
- Actinidia30258

Protein biosynthesis > translation initiation > Pre-Initiation Complex (PIC) module > eIF3 mRNA-to-PIC binding complex > component eIF3l (2):
- Actinidia13314
- Actinidia31228

Protein biosynthesis > translation initiation > Pre-Initiation Complex (PIC) module > eIF3 mRNA-to-PIC binding complex > component eIF3m (3):
Actinidia04538 Actinidia17593 Actinidia26257

Protein biosynthesis > translation initiation > Pre-Initiation Complex (PIC) module > eIF3 mRNA-to-PIC binding complex > component eIF3b (1):
- Actinidia21606

Protein biosynthesis > translation initiation > Pre-Initiation Complex (PIC) module > eIF3 mRNA-to-PIC binding complex > component eIF3c (2):
Actinidia17296, Actinidia25725

Protein biosynthesis > translation initiation > Pre-Initiation Complex (PIC) module > eIF3 mRNA-to-PIC binding complex > component eIF3d (2):
Actinidia05643, Actinidia16555

Protein biosynthesis > translation initiation > Pre-Initiation Complex (PIC) module > eIF3 mRNA-to-PIC binding complex > component eIF3e (1):
Actinidia17671

Protein biosynthesis > translation initiation > Pre-Initiation Complex (PIC) module > eIF3 mRNA-to-PIC binding complex > component eIF3f (2):
- Actinidia13922
- Actinidia29683

Protein biosynthesis > translation initiation > Pre-Initiation Complex (PIC) module > eIF3 mRNA-to-PIC binding complex > component eIF3g (5):
Actinidia02914, Actinidia11286, Actinidia26494, Actinidia33960, Actinidia34431

Protein biosynthesis > translation initiation > Pre-Initiation Complex (PIC) module > eIF3 mRNA-to-PIC binding complex > component eIF3h (2):
- Actinidia32962
- Actinidia35924

Protein biosynthesis > translation initiation > Pre-Initiation Complex (PIC) module > eIF3 mRNA-to-PIC binding complex > component eIF3i (1):
Actinidia29380
